Carubv10020637m.g targets
Capsella rubella, PlantRegMap

Method: promoter scan with the factor's binding motif, no further support

Genes with the motif in their promoter (164):
Carubv10000264m.g, Carubv10000586m.g, Carubv10000612m.g, Carubv10000950m.g, Carubv10001032m.g, Carubv10001161m.g, Carubv10001234m.g, Carubv10001246m.g, Carubv10001307m.g, Carubv10001416m.g, Carubv10001596m.g, Carubv10001643m.g, Carubv10001731m.g, Carubv10002501m.g, Carubv10002561m.g, Carubv10002641m.g, Carubv10003178m.g, Carubv10003232m.g, Carubv10003271m.g, Carubv10003374m.g, Carubv10003495m.g, Carubv10003520m.g, Carubv10003597m.g, Carubv10003603m.g, Carubv10003838m.g,
Carubv10004082m.g, Carubv10004182m.g, Carubv10004194m.g, Carubv10004236m.g, Carubv10004296m.g, Carubv10004447m.g, Carubv10004478m.g, Carubv10004884m.g, Carubv10005610m.g, Carubv10005751m.g, Carubv10006222m.g, Carubv10006401m.g, Carubv10006548m.g, Carubv10006549m.g, Carubv10006717m.g, Carubv10006824m.g, Carubv10007064m.g, Carubv10007322m.g, Carubv10007449m.g, Carubv10007601m.g, Carubv10007667m.g, Carubv10007842m.g, Carubv10007876m.g, Carubv10008090m.g, Carubv10008133m.g,
Carubv10008159m.g, Carubv10008460m.g, Carubv10008534m.g, Carubv10008561m.g, Carubv10008574m.g, Carubv10009201m.g, Carubv10009318m.g, Carubv10009525m.g, Carubv10010207m.g, Carubv10010293m.g, Carubv10010298m.g, Carubv10010303m.g, Carubv10010659m.g, Carubv10010943m.g, Carubv10011697m.g, Carubv10012073m.g, Carubv10012117m.g, Carubv10012676m.g, Carubv10012686m.g, Carubv10012788m.g, Carubv10012806m.g, Carubv10012904m.g, Carubv10013237m.g, Carubv10013284m.g, Carubv10013347m.g,
Carubv10013742m.g, Carubv10013944m.g, Carubv10013964m.g, Carubv10014039m.g, Carubv10014203m.g, Carubv10014214m.g, Carubv10014266m.g, Carubv10014277m.g, Carubv10014584m.g, Carubv10014774m.g, Carubv10014797m.g, Carubv10014842m.g, Carubv10015061m.g, Carubv10015366m.g, Carubv10015506m.g, Carubv10015672m.g, Carubv10016246m.g, Carubv10016547m.g, Carubv10016658m.g, Carubv10016964m.g, Carubv10017127m.g, Carubv10017250m.g, Carubv10017267m.g, Carubv10017335m.g, Carubv10017352m.g,
Carubv10017422m.g, Carubv10017474m.g, Carubv10017514m.g, Carubv10017699m.g, Carubv10017744m.g, Carubv10017754m.g, Carubv10018473m.g, Carubv10018481m.g, Carubv10018536m.g, Carubv10018600m.g, Carubv10018786m.g, Carubv10018877m.g, Carubv10018962m.g, Carubv10019370m.g, Carubv10019450m.g, Carubv10019482m.g, Carubv10019558m.g, Carubv10019582m.g, Carubv10019597m.g, Carubv10019665m.g, Carubv10019721m.g, Carubv10019984m.g, Carubv10020059m.g, Carubv10020747m.g, Carubv10020802m.g,
Carubv10020817m.g, Carubv10020937m.g, Carubv10021125m.g, Carubv10021450m.g, Carubv10021723m.g, Carubv10021869m.g, Carubv10021888m.g, Carubv10021920m.g, Carubv10022414m.g, Carubv10022501m.g, Carubv10022621m.g, Carubv10022870m.g, Carubv10022915m.g, Carubv10023048m.g, Carubv10023109m.g, Carubv10023368m.g, Carubv10023995m.g, Carubv10024426m.g, Carubv10024497m.g, Carubv10024645m.g, Carubv10024817m.g, Carubv10024928m.g, Carubv10024958m.g, Carubv10025242m.g, Carubv10025475m.g,
Carubv10025615m.g, Carubv10025841m.g, Carubv10026330m.g, Carubv10027046m.g, Carubv10027070m.g, Carubv10027585m.g, Carubv10027708m.g, Carubv10027761m.g, Carubv10027882m.g, Carubv10028037m.g, Carubv10028251m.g, Carubv10028299m.g, Carubv10028421m.g, Carubv10028702m.g
